Organism: Candidatus Wolbachia massiliensis. Proteins placed by automatic annotation (unreviewed entries).

Member: D-alanine--D-alanine ligase (EC 6.3.2.4). Genes: ddl (ID128_03385, A0A7M3U351)
  2 D-alanine + ATP = D-alanyl-D-alanine + ADP + phosphate + H(+) [RHEA:11224]
Member: UDP-N-acetylmuramate dehydrogenase (EC 1.3.1.98). Genes: murB (ID128_00590, A0A7M3U1X2)
  UDP-N-acetyl-alpha-D-muramate + NADP(+) = UDP-N-acetyl-3-O-(1-carboxyvinyl)-alpha-D-glucosamine + NADPH + H(+) [RHEA:12248]
Member: UDP-N-acetylmuramoyl-L-alanine--D-glutamate ligase (EC 6.3.2.9). Genes: murD (ID128_04685, A0A7L7YR02)
  UDP-N-acetyl-alpha-D-muramoyl-L-alanine + D-glutamate + ATP = UDP-N-acetyl-alpha-D-muramoyl-L-alanyl-D-glutamate + ADP + phosphate + H(+) [RHEA:16429]
Member: UDP-N-acetylglucosamine 1-carboxyvinyltransferase (EC 2.5.1.7). Genes: murA (ID128_05760, A0A7L7YLX6)
  phosphoenolpyruvate + UDP-N-acetyl-alpha-D-glucosamine = UDP-N-acetyl-3-O-(1-carboxyvinyl)-alpha-D-glucosamine + phosphate [RHEA:18681]
Member: UDP-N-acetylmuramate--L-alanine ligase (EC 6.3.2.8). Genes: murC (ID128_01890, A0A7M3U2H5)
  UDP-N-acetyl-alpha-D-muramate + L-alanine + ATP = UDP-N-acetyl-alpha-D-muramoyl-L-alanine + ADP + phosphate + H(+) [RHEA:23372]
Member: UDP-N-acetylmuramoyl-tripeptide--D-alanyl-D-alanine ligase (EC 6.3.2.10). Genes: murF (ID128_00700, A0A7M3U1Z1)
  D-alanyl-D-alanine + UDP-N-acetyl-alpha-D-muramoyl-L-alanyl-gamma-D-glutamyl-meso-2,6-diaminopimelate + ATP = UDP-N-acetyl-alpha-D-muramoyl-L-alanyl-gamma-D-glutamyl-meso-2,6-diaminopimeloyl-D-alanyl-D-alanine + ADP + phosphate + H(+) [RHEA:28374]
Member: phospho-N-acetylmuramoyl-pentapeptide-transferase (EC 2.7.8.13). Genes: mraY (ID128_04575, A0A7L7YLD9)
  UDP-N-acetyl-alpha-D-muramoyl-L-alanyl-gamma-D-glutamyl-meso-2,6-diaminopimeloyl-D-alanyl-D-alanine + di-trans,octa-cis-undecaprenyl phosphate = di-trans,octa-cis-undecaprenyl diphospho-N-acetyl-alpha-D-muramoyl-L-alanyl-D-glutamyl-meso-2,6-diaminopimeloyl-D-alanyl-D-alanine + UMP [RHEA:28386]
Member: undecaprenyldiphospho-muramoylpentapeptide beta-N-acetylglucosaminyltransferase (EC 2.4.1.227). Genes: murG (ID128_00100, A0A7L7YQF5)
  di-trans,octa-cis-undecaprenyl diphospho-N-acetyl-alpha-D-muramoyl-L-alanyl-D-glutamyl-meso-2,6-diaminopimeloyl-D-alanyl-D-alanine + UDP-N-acetyl-alpha-D-glucosamine = di-trans,octa-cis-undecaprenyl diphospho-[N-acetyl-alpha-D-glucosaminyl-(1->4)]-N-acetyl-alpha-D-muramoyl-L-alanyl-D-glutamyl-meso-2,6-diaminopimeloyl-D-alanyl-D-alanine + UDP + H(+) [RHEA:31227]
Other members. Genes: ID128_04415 (A0A7L7YQX0), murJ (ID128_00020, A0A7L7YSK7)

Pathway: peptidoglycan biosynthesis (cell wall biogenesis) in Candidatus Wolbachia massiliensis.
